Organism: Theobroma cacao

Inferred computationally, by protein orthology, from the curated rice pathway; names of forms and residue numbers follow that pathway's proteins.

Steps in order:

1. Activation of E2F:DP complex
Reaction: DP:E2F:RBR → DP:E2F + phospho-TCM_044781
Location: nucleoplasm
Enzyme or catalyst: Phospho-CDKA:CycD, cyclin-dependent protein serine/threonine kinase activity (EC 2.7.11.22)
Where:
  DP:E2F:RBR = complex of DP, Homologues of E2F1, TCM_044781
  DP = any of TCM_021956, TCM_022240
  Homologues of E2F1 = any of TCM_022853, TCM_041291
  DP:E2F = complex of DP, Homologues of E2F1
  phospho-TCM_044781: with phosphorylated residue
  Phospho-CDKA:CycD = complex of CycD, phospho-TCM_036766
  CycD = any of TCM_010223, Homologues of CycD3-2, Homologues of CycD4-1
  Homologues of CycD3-2 = any of TCM_000690, TCM_007118, TCM_033764
  Homologues of CycD4-1 = any of TCM_034479, TCM_001004
  phospho-TCM_036766: with phosphorylated residue

Genes (sub-pathways included) (38): TCM_000647, TCM_000690, TCM_001004, TCM_002873, TCM_003529, TCM_004783, TCM_004805, TCM_005313, TCM_005965, TCM_006631, TCM_006817, TCM_007118, TCM_008656, TCM_010223, TCM_010761, TCM_011759, TCM_013360, TCM_013992, TCM_014274, TCM_021956, TCM_021969, TCM_022240, TCM_022614, TCM_022853, TCM_024253, TCM_025562, TCM_029512, TCM_033764, TCM_034479, TCM_035208, TCM_036766, TCM_036807, TCM_039204, TCM_040678, TCM_041291, TCM_041648, TCM_044781, TCM_047088

These steps make up the pathway: G1/S transition
Plant Reactome R-TCA-9640887

Parent pathway: Mitosis
Child pathways:
- Assembly of pre-replication complex (followed by: Activation of pre-replication complex)
- Activation of pre-replication complex